L-arginine degradation via ADI pathway in Vibrio navarrensis

Class: Amino-acid degradation. Proteins placed by automatic annotation (unreviewed entries).

Sub-pathway: carbamoyl phosphate from L-arginine
Step 1 of 2: arginine deiminase (EC 3.5.3.6). Genes: arcA (EA26_19000, A0A099MC63)
  L-arginine + H2O = L-citrulline + NH4(+) [RHEA:19597]
